One subsystem of EMBL GEMs Hydrogenophaga taeniospiralis NBRC 102512, a genome-scale metabolic model of Hydrogenophaga taeniospiralis NBRC 102512: 32 reactions and 44 genes.
The model file names no subsystems; reactions are grouped by the subsystem or pathway that their identifiers have in BiGG, VMH, KEGG or MetaCyc, so a group may be only a fragment of its pathway.

- ATP [cytosol] + H2O [cytosol] + Calcium [extracellular space] → ADP [cytosol] + Calcium [cytosol] + H+ [cytosol] + Phosphate [cytosol]. Calcium transport via ABC system (EC 3.6.3.8), encoded by WP_068167162.1.
- 2 H+ [cytosol] + 0.5 O2 [cytosol] + Ubiquinol-8 [cytosol] → H2O [cytosol] + Ubiquinone-8 [cytosol] + 2 H+ [extracellular space]. Cytochrome oxidase bd (ubiquinol-8: 2 protons), encoded by WP_068167726.1 and WP_068167728.1.
- 2 H+ [cytosol] + 0.5 O2 [cytosol] + Ubiquinol-8 [cytosol] → H2O [cytosol] + Ubiquinone-8 [cytosol] + 2 H+ [periplasm]. Cytochrome oxidase bd (ubiquinol-8: 2 protons) (periplasm), encoded by (WP_068167726.1 and WP_068167728.1) or (WP_068172496.1 and WP_068172790.1).
- Ubiquinone-8 [cytosol] + D-Glucose [periplasm] + H2O [periplasm] → Ubiquinol-8 [cytosol] + D-Gluconate [periplasm] + H+ [periplasm]. Glucose dehydrogenase (ubiquinone-8 as acceptor) (periplasm), encoded by WP_068173670.1.
- 2 H+ [cytosol] + H2 [cytosol] + Ubiquinone-8 [cytosol] → Ubiquinol-8 [cytosol] + 2 H+ [extracellular space]. Hydrogenase (ubiquinone-8: 2 protons), encoded by WP_068169932.1 and WP_068170743.1 and WP_084235984.1.
- 2 H+ [cytosol] + H2 [cytosol] + Ubiquinone-8 [cytosol] → Ubiquinol-8 [cytosol] + 2 H+ [periplasm]. Hydrogenase (ubiquinone-8: 2 protons) (periplasm), encoded by WP_068169932.1 and WP_068170743.1 and WP_084235984.1.
- L-Lactate + Ubiquinone-8 → Pyruvate + Ubiquinol-8 in the cytosol. L-Lactate dehydrogenase (ubiquinone) (EC 1.1.2.3), encoded by WP_068174554.1.
- H+ + NADH + Ubiquinone-8 → NAD+ + Ubiquinol-8 in the cytosol. NADH dehydrogenase (ubiquinone-8 ), encoded by WP_068173474.1 or WP_068173730.1.
- H+ + NADPH + Ubiquinone-8 → NADP+ + Ubiquinol-8 in the cytosol. NADPH Quinone Reductase (Ubiquinone-8), encoded by WP_068174476.1.
- NAD+ + NADPH → NADH + NADP+ in the cytosol. NAD transhydrogenase (EC 1.6.1.3), encoded by WP_068167682.1 and WP_068167684.1.
- 2 H+ [cytosol] + Nitrate [cytosol] + Ubiquinol-8 [cytosol] → H2O [cytosol] + Nitrite [cytosol] + Ubiquinone-8 [cytosol] + 2 H+ [extracellular space]. Nitrate reductase (Ubiquinol-8), encoded by WP_068175083.1 and WP_068175087.1 and WP_068175089.1 and WP_084236456.1.
- 5 H+ + 3 NADH + Nitrite → 2 H2O + 3 NAD+ + Ammonium in the cytosol. Nitrite Reductase (NADH) (EC 1.7.1.4), encoded by WP_068174127.1 and WP_084236234.1.
- 2 H+ [cytosol] + Nitrate [cytosol] + Ubiquinol-8 [cytosol] → H2O [cytosol] + Nitrite [cytosol] + Ubiquinone-8 [cytosol] + 2 H+ [periplasm]. Nitrate reductase (Ubiquinol-8) (periplasm), encoded by WP_068175083.1 and WP_068175087.1 and WP_068175089.1 and WP_084236456.1.
- H+ + NADPH + Ubiquinone → NADP+ + Ubiquinol in the cytosol. QRr, encoded by WP_068175399.1.
- FADH2 + Ubiquinone-8 → FAD + Ubiquinol-8 in the cytosol. Succinate dehyrdogenase, encoded by WP_068173976.1 and WP_068173977.1 and WP_068173978.1 and WP_068173979.1.
- Ubiquinone-8 + Succinate → Fumarate + Ubiquinol-8 in the cytosol. Succinate dehydrogenase (irreversible), encoded by WP_068173976.1 and WP_068173977.1 and WP_068173978.1 and WP_068173979.1.
- NADH [cytosol] + NADP+ [cytosol] + 2 H+ [extracellular space] → 2 H+ [cytosol] + NAD+ [cytosol] + NADPH [cytosol]. NAD(P) transhydrogenase (EC 1.6.1.1), encoded by WP_068167682.1 and WP_068167684.1.
- NADH [cytosol] + NADP+ [cytosol] + 2 H+ [periplasm] → 2 H+ [cytosol] + NAD+ [cytosol] + NADPH [cytosol]. NAD(P) transhydrogenase (periplasm) (EC 1.6.1.1), encoded by WP_068167682.1 and WP_068167684.1.
- H+ + NADPH + Oxidized thioredoxin → NADP+ + Reduced thioredoxin in the cytosol. Thioredoxin reductase (NADPH) (EC 1.8.1.9), encoded by WP_068166482.1 or WP_068168686.1 or WP_068171275.1 or WP_068173864.1 or (WP_068167800.1 and WP_068173864.1) or (WP_068168549.1 and WP_068173864.1).
- 0.5 O2 + 2 Ferrocytochrome c C42H53FeN8O6S2 → H2O + 2 Ferricytochrome c in the cytosol. CYO1b, encoded by (WP_068175553.1 and WP_068175554.1 and WP_068175555.1 and WP_068175556.1) or (WP_068176311.1 and WP_068176318.1 and WP_068176321.1 and WP_068176324.1).
- 2 H+ [cytosol] + Ubiquinol-8 [cytosol] + 2 Ferricytochrome c [cytosol] → Ubiquinone-8 [cytosol] + 2 H+ [periplasm] + 2 Ferrocytochrome c C42H53FeN8O6S2 [cytosol]. CYO1 KT, encoded by WP_068167722.1 and WP_068174388.1 and WP_068174389.1.
- 2 H+ [cytosol] + Menaquinol 8 [cytosol] + 0.5 O2 [cytosol] → H2O [cytosol] + Menaquinone 8 [cytosol] + 2 H+ [periplasm]. Cytochrome oxidase bd (menaquinol-8: 2 protons) (periplasm), encoded by WP_068167726.1 and WP_068167728.1.
- 2 H+ [cytosol] + H2 [cytosol] + Menaquinone 8 [cytosol] → Menaquinol 8 [cytosol] + 2 H+ [periplasm]. Hydrogenase (menaquinone8: 2 protons) (periplasm), encoded by WP_068169932.1 and WP_068170743.1 and WP_084235984.1.
- 2 H+ [cytosol] + Menaquinol 8 [cytosol] + Nitrate [cytosol] → H2O [cytosol] + Menaquinone 8 [cytosol] + Nitrite [cytosol] + 2 H+ [extracellular space]. Nitrate reductase (Menaquinol-8), encoded by WP_068175083.1 and WP_068175087.1 and WP_068175089.1 and WP_084236456.1.
- L-Lactate + Menaquinone 8 → Menaquinol 8 + Pyruvate in the cytosol. L-Lactate dehydrogenase (menaquinone) (EC 1.1.2.3), encoded by WP_068174554.1.
- 2 H+ [cytosol] + Menaquinol 8 [cytosol] + Nitrate [cytosol] → H2O [cytosol] + Menaquinone 8 [cytosol] + Nitrite [cytosol] + 2 H+ [periplasm]. Nitrate reductase (Menaquinol-8) (periplasm), encoded by WP_068175083.1 and WP_068175087.1 and WP_068175089.1 and WP_084236456.1.
- H+ + Menaquinone 8 + NADH → Menaquinol 8 + NAD+ in the cytosol. NADH dehydrogenase (menaquinone-8 & 0 protons), encoded by WP_068173730.1 or WP_068174248.1.
- H+ + Menaquinone 8 + NADPH → Menaquinol 8 + NADP+ in the cytosol. NADPH Quinone Reductase (Menaquinone-8), encoded by WP_068174248.1.
- 2-Demethylmenaquinone 8 [cytosol] + 2 H+ [cytosol] + H2 [cytosol] → 2-Demethylmenaquinol 8 [cytosol] + 2 H+ [extracellular space]. Hydrogenase (Demethylmenaquinone-8: 2 protons) (EC 1.18.99.1), encoded by WP_068169932.1 and WP_068170743.1 and WP_084235984.1.
- 2-Demethylmenaquinol 8 [cytosol] + H+ [extracellular space] + Trimethylamine N-oxide [extracellular space] → 2-Demethylmenaquinone 8 [cytosol] + H2O [extracellular space] + Trimethylamine [extracellular space]. Trimethylamine N-oxide reductase (demethylmenaquinol 8), no gene assigned.
- 2-Demethylmenaquinone 8 [cytosol] + 2 H+ [cytosol] + H2 [cytosol] → 2-Demethylmenaquinol 8 [cytosol] + 2 H+ [periplasm]. Hydrogenase (Demethylmenaquinone-8: 2 protons) (periplasm) (EC 1.18.99.1), encoded by WP_068169932.1 and WP_068170743.1 and WP_084235984.1.
- 2-Demethylmenaquinone 8 + H+ + NADH → 2-Demethylmenaquinol 8 + NAD+ in the cytosol. NADH dehydrogenase (demethylmenaquinone-8 & 0 protons), encoded by WP_068173730.1.

Subsystem: Oxidative Phosphorylation